Sulfoquinovose metabolism - Lonsdalea britannica
KEGG pathway lbq00566
Organism: Lonsdalea britannica (Prokaryotes > Bacteria > Enterobacteria > Lonsdalea)
Derived from the reference map by orthology, which does not show that the pathway is active here.

Reactions:
* 6-Deoxy-6-sulfo-D-fructose 1-phosphate => (2S)-3-Sulfolactaldehyde. 6-Deoxy-6-sulfo-D-fructose 1-phosphate <=> Glycerone phosphate + (2S)-3-Sulfolactaldehyde (R10760, EC 4.1.2.57). Catalysed by sulfofructosephosphate aldolase: CKQ53_08815.
* (2R)-3-Sulfolactate <=> 3-Sulfopyruvate. (2R)-3-Sulfolactate + NAD+ <=> 3-Sulfopyruvate + NADH + H+ (R07136, EC 1.1.1.37). Catalysed by malate dehydrogenase: CKQ53_07830.
